A KEGG organism pathway
Organism: Psilocybe cubensis (magic mushroom) (Eukaryotes > Fungi > Basidiomycetes > Agaricomycetes)
Derived from the reference map by orthology, which does not show that the pathway is active here.
Only part of this genome's gene assignments is listed here.

Reactions
* 5-Oxopentanoate <=> Glutarate. 5-Oxopentanoate + NAD+ + H2O <=> Glutarate + NADH + H+ (R02401, EC 1.2.1.20). Catalysed by succinate-semialdehyde dehydrogenase / glutarate-semialdehyde dehydrogenase: JR316_0004395.
* Glutaryl-CoA => Crotonoyl-CoA. Glutaryl-CoA + Electron-transferring flavoprotein <=> Crotonoyl-CoA + Reduced electron-transferring flavoprotein + CO2 (R02488, EC 1.3.8.6). Catalysed by glutaryl-CoA dehydrogenase: JR316_0002409.
* Crotonoyl-CoA => (S)-3-Hydroxybutanoyl-CoA. (S)-3-Hydroxybutanoyl-CoA <=> Crotonoyl-CoA + H2O (R03026, EC 4.2.1.17). Catalysed by enoyl-CoA hydratase: JR316_0002136.
* Acetoacetyl-CoA => Acetyl-CoA. 2 Acetyl-CoA <=> CoA + Acetoacetyl-CoA (R00238, EC 2.3.1.9). Catalysed by acetyl-CoA C-acetyltransferase: JR316_0005014.
* Thiamin diphosphate + 2-Oxoadipate => 4-Carboxy-1-hydroxybutyryl-ThPP. 2-Oxoadipate + Thiamin diphosphate <=> 4-Carboxy-1-hydroxybutyryl-ThPP + CO2 (R13166, EC 1.2.4.-). Catalysed by 2-oxoadipate dehydrogenase E1 component: JR316_0008654.
* 4-Carboxy-1-hydroxybutyryl-ThPP + Enzyme N6-(lipoyl)lysine <=> [Dihydrolipoyllysine-residue succinyltransferase] S-glutaryldihydrolipoyllysine + Thiamin diphosphate (R13167, EC 1.2.4.-). Catalysed by 2-oxoadipate dehydrogenase E1 component: JR316_0008654.
* [Dihydrolipoyllysine-residue succinyltransferase] S-glutaryldihydrolipoyllysine => Glutaryl-CoA. Glutaryl-CoA + Enzyme N6-(dihydrolipoyl)lysine <=> CoA + [Dihydrolipoyllysine-residue succinyltransferase] S-glutaryldihydrolipoyllysine (R02571, EC 2.3.1.61). Catalysed by 2-oxoglutarate dehydrogenase E2 component (dihydrolipoamide succinyltransferase): JR316_0008933.
* Enzyme N6-(dihydrolipoyl)lysine => Enzyme N6-(lipoyl)lysine. Enzyme N6-(dihydrolipoyl)lysine + NAD+ <=> Enzyme N6-(lipoyl)lysine + NADH + H+ (R07618, EC 1.8.1.4). Catalysed by dihydrolipoyl dehydrogenase: JR316_0011840.
* L-Lysine <=> (3S)-3,6-Diaminohexanoate (R00461, EC 5.4.3.2). Catalysed by lysine 2,3-aminomutase: JR316_0012845, JR316_0012857, JR316_0012860.
* L-Lysine => N6-(L-1,3-Dicarboxypropyl)-L-lysine. N6-(L-1,3-Dicarboxypropyl)-L-lysine + NAD+ + H2O <=> L-Lysine + 2-Oxoglutarate + NADH + H+ (R00715, EC 1.5.1.7). Catalysed by saccharopine dehydrogenase (NAD+, L-lysine forming): JR316_0000810.
* N6-(L-1,3-Dicarboxypropyl)-L-lysine <=> L-2-Aminoadipate 6-semialdehyde. N6-(L-1,3-Dicarboxypropyl)-L-lysine + NADP+ + H2O <=> L-Glutamate + L-2-Aminoadipate 6-semialdehyde + NADPH + H+ (R02315, EC 1.5.1.10). Catalysed by spermidine synthase / saccharopine dehydrogenase (NADP+, L-glutamate-forming): JR316_0012084.
* N6,N6,N6-Trimethyl-L-lysine => (3S)-3-Hydroxy-N6,N6,N6-trimethyl-L-lysine. N6,N6,N6-Trimethyl-L-lysine + 2-Oxoglutarate + Oxygen <=> (3S)-3-Hydroxy-N6,N6,N6-trimethyl-L-lysine + Succinate + CO2 (R03451, EC 1.14.11.8). Catalysed by trimethyllysine dioxygenase: JR316_0006222.
* 4-Trimethylammoniobutanal => 4-Trimethylammoniobutanoate. 4-Trimethylammoniobutanal + NAD+ + H2O <=> 4-Trimethylammoniobutanoate + NADH + H+ (R03283, EC 1.2.1.3). Catalysed by aldehyde dehydrogenase (NAD+): JR316_0000075, JR316_0005026, JR316_0006509, JR316_0007701, JR316_0007750, JR316_0007751, JR316_0008679, JR316_0011302, JR316_0011306.

This pathway is Lysine degradation - Psilocybe cubensis (magic mushroom).
KEGG pathway pcub00310
Class: Metabolism > Amino acid metabolism
